Fatty Acid Degradation in Gemmobacter megaterium DSM 26375
Subsystem of EMBL GEMs Gemmobacter megaterium DSM 26375, a genome-scale metabolic model of Gemmobacter megaterium DSM 26375. It holds 3 reactions and 6 genes.
The model file names no subsystems; reactions are grouped by the subsystem or pathway that their identifiers have in BiGG, VMH, KEGG or MetaCyc, so a group may be only a fragment of its pathway.

1. Acyl-CoA dehydrogenase (butanoyl-CoA) (ACOAD1), EC 1.3.99.2
   Crotonoyl-CoA + H+ + NADH -> Butanoyl-CoA + NAD+  (cytosol)
   Genes: WP_076528565.1 or WP_076531916.1 or WP_076533329.1

2. Acyl-CoA dehydrogenase (hexanoyl-CoA) (ACOAD2), EC 1.3.1.44
   H+ + Trans-Hex-2-enoyl-CoA + NADH -> Hexanoyl-CoA (n-C6:0CoA) + NAD+  (cytosol)
   Genes: WP_076528565.1 or WP_076531916.1 or WP_076533329.1

3. Fatty acid  CoA ligase  tetradecanoate (FACOAL140)
   ATP + CoA + Tetradecanoate (n-C14:0) -> AMP + Diphosphate + Tetradecanoyl-CoA (n-C14:0CoA)  (cytosol)
   Genes: WP_076530356.1 or WP_076530516.1 or WP_076530852.1